One subsystem of Gut microbiome atlas model msp_0056, a genome-scale metabolic model of unclassified Lachnoclostridium (metagenomic species pangenome msp_0056): 19 reactions.
The model file names no subsystems; reactions are grouped by the subsystem or pathway that their identifiers have in BiGG, VMH, KEGG or MetaCyc, so a group may be only a fragment of its pathway.

reaction | equation | compartment | EC | gene rule | PMID
L-Serine hydro-lyase (adding indoleglycerol-phosphate) | L-Serine + indol -> H2O + L-Tryptophan | cytosol | 4.2.1.20 | - | -
L-Arogenate hydro-lyase (decarboxylating) | H+ + Pretyrosine -> H2O + CO2 + L-Phenylalanine | cytosol | 4.2.1.51, 4.2.1.91 | - | -
Phosphoenolpyruvate:D-erythrose-4-phosphate | H2O + Phosphoenolpyruvate + D-Erythrose4-phosphate -> Phosphate + H+ + DAHP | cytosol | 2.5.1.54, 4.1.2.15 | - | -
2-Dehydro-3-deoxy-D-arabino-heptonate 7-phosphate phosphate-lyase | DAHP -> Phosphate + H+ + 5-Dehydroquinate | cytosol | 4.2.3.4, 4.6.1.3 | - | -
3-Dehydroquinate hydro-lyase | 5-Dehydroquinate -> H2O + 3-Dehydroshikimate | cytosol | 4.2.1.10 | - | -
3-Dehydroshikimate hydro-lyase | 3-Dehydroshikimate -> H2O + Protocatechuate | cytosol | 4.2.1.- | - | -
Shikimate:NADP+ 5-oxidoreductase | NADP + Shikimate <-> NADPH + H+ + 3-Dehydroshikimate | cytosol | 1.1.1.25, 1.1.1.282 | - | -
(1S,2R)-1-C-(indol-3-yl)glycerol 3-phosphate | Glyceraldehyde3-phosphate + indol -> Indoleglycerol phosphate | cytosol | 4.1.2.8, 4.2.1.20 | - | -
ATP:shikimate 3-phosphotransferase | ATP + Shikimate -> ADP + 3-phosphoshikimate | cytosol | 2.7.1.71 | - | -
Phosphoenolpyruvate:3-phosphoshikimate | Phosphoenolpyruvate + 3-phosphoshikimate <-> Phosphate + H+ + 5-O--1-Carboxyvinyl-3-phosphoshikimate | cytosol | 2.5.1.19 | - | -
5-O-(1-Carboxyvinyl)-3-phosphoshikimate phosphate-lyase | 5-O--1-Carboxyvinyl-3-phosphoshikimate -> Phosphate + H+ + Chorismate | cytosol | 4.2.3.5 | - | -
Chorismate pyruvate-lyase (amino-accepting) | NH3 + Chorismate -> H2O + Pyruvate + H+ + Anthranilate | cytosol | 4.1.3.27 | - | -
N-(5-Phospho-D-ribosyl)anthranilate:pyrophosphate | Anthranilate + PRPP -> PPi + N-5-phosphoribosyl-anthranilate | cytosol | 2.4.2.18 | - | -
N-(5-Phospho-beta-D-ribosyl)anthranilate ketol-isomerase | N-5-phosphoribosyl-anthranilate <-> 1-(2-carboxyphenylamino)-1-deoxyribulose 5-phosphate | cytosol | 5.3.1.24 | - | -
1-(2-Carboxyphenylamino)-1-deoxy-D-ribulose-5-phosphate | H+ + 1-(2-carboxyphenylamino)-1-deoxyribulose 5-phosphate -> H2O + CO2 + Indoleglycerol phosphate | cytosol | 4.1.1.48 | - | -
Chorismate pyruvate-lyase (amino-accepting) | L-Glutamine + Chorismate -> Pyruvate + L-Glutamate + H+ + Anthranilate | cytosol | 4.1.3.27 | - | -
Chorismate pyruvatemutase | Chorismate -> Prephenate | cytosol | 5.4.99.5 | - | -
Prephenate hydro-lyase (decarboxylating) | H+ + Prephenate -> H2O + CO2 + Phenylpyruvate | cytosol | 4.2.1.51, 4.2.1.91 | - | -
Prephenate:NAD+ oxidoreductase(decarboxylating) | NAD + Prephenate -> NADH + CO2 + p-hydroxyphenylpyruvate | cytosol | 1.3.1.12, 1.3.1.43, 1.3.1.52 | - | -

Subsystem: Phenylalanine, tyrosine and tryptophan biosynthesis